Pathway: Glycine, serine and threonine metabolism - Bidens hawaiensis
KEGG pathway bhw00260
Organism: Bidens hawaiensis (Eukaryotes > Plants > Eudicots > Daisy family)
The steps and any description are KEGG's general ones. This genome's genes are matched to them by orthology.
Only part of this genome's gene assignments is listed here.
Class: Metabolism > Amino acid metabolism

Serine is derived from 3-phospho-D-glycerate, an intermediate of glycolysis, and glycine is derived from serine. Threonine is an essential amino acid, which animals cannot synthesize. In bacteria and plants, threonine is derived from aspartate.

Betaine biosynthesis, choline => betaine (module M00555, complete in this genome):
1) Choline => Betaine aldehyde. Choline + Oxygen + 2 Reduced ferredoxin + 2 H+ <=> Betaine aldehyde + 2 H2O + 2 Oxidized ferredoxin (R07409, EC 1.14.15.7). Catalysed by choline monooxygenase: 143619727.
2) Betaine aldehyde => Betaine. Betaine aldehyde + NAD+ + H2O <=> Betaine + NADH + 2 H+ (R02565, EC 1.2.1.8). Catalysed by aldehyde dehydrogenase family 7 member A1: 143617587. Alternatively: Betaine aldehyde + NADP+ + H2O <=> Betaine + NADPH + 2 H+ (R02566, EC 1.2.1.8). Catalysed by aldehyde dehydrogenase family 7 member A1: 143617587.

Serine biosynthesis, glycerate-3P => serine (module M00020, partly present):
1) 3-Phospho-D-glycerate <=> 3-Phosphonooxypyruvate. 3-Phospho-D-glycerate + NAD+ <=> 3-Phosphonooxypyruvate + NADH + H+ (R01513, EC 1.1.1.95). Catalysed by D-3-phosphoglycerate dehydrogenase / 2-oxoglutarate reductase: 143548117.
2) 3-Phosphonooxypyruvate <=> O-Phospho-L-serine. O-Phospho-L-serine + 2-Oxoglutarate <=> 3-Phosphonooxypyruvate + L-Glutamate (R04173, EC 2.6.1.52). Catalysed by phosphoserine aminotransferase: 143573618.
3) O-Phospho-L-serine => L-Serine. Reaction R00582.

Further reactions:
4-Phospho-L-aspartate => L-Aspartate 4-semialdehyde. L-Aspartate 4-semialdehyde + Orthophosphate + NADP+ <=> 4-Phospho-L-aspartate + NADPH + H+ (R02291, EC 1.2.1.11). Catalysed by aspartate-semialdehyde dehydrogenase: 143543501.
L-Homoserine => O-Phospho-L-homoserine. ATP + L-Homoserine <=> ADP + O-Phospho-L-homoserine (R01771, EC 2.7.1.39). Catalysed by homoserine kinase: 143583482.
Dihydrolipoylprotein => Lipoylprotein. Dihydrolipoylprotein + NAD+ <=> Lipoylprotein + NADH + H+ (R03815, EC 1.8.1.4). Catalysed by dihydrolipoyl dehydrogenase: 143583516.
Aminoacetone => Methylglyoxal. Aminoacetone + H2O + Oxygen <=> Methylglyoxal + Ammonia + Hydrogen peroxide (R02529, EC 1.4.3.21). Catalysed by primary-amine oxidase: 143595059.
D-Glycerate => 3-Phospho-D-glycerate. ATP + D-Glycerate <=> ADP + 3-Phospho-D-glycerate (R01514, EC 2.7.1.31). Catalysed by D-glycerate 3-kinase: 143581389, 143583108.
2-Phospho-D-glycerate <=> 3-Phospho-D-glycerate (R01518, EC 5.4.2.11). Catalysed by 2,3-bisphosphoglycerate-dependent phosphoglycerate mutase: 143613009.

Modules complete in this genome:
Betaine biosynthesis, choline => betaine (M00555)
